Organism: Miscanthus sinensis
Source: MapMan bin assignment (PLAZA 5.0)

Genes assigned to this bin (63):
Misin01G218400, Misin01G299100, Misin01G309400, Misin01G361400, Misin01G476200, Misin01G502000, Misin02G212200, Misin02G287200, Misin02G298900, Misin02G340800, Misin02G443500, Misin02G468900, Misin02G498900, Misin03G150900, Misin04G165700, Misin04G395000, Misin05G064300, Misin05G204400, Misin05G246300, Misin05G266200, Misin05G317400, Misin05G327000, Misin05G327200, Misin06G004200, Misin06G185900,
Misin06G238400, Misin06G262800, Misin06G306000, Misin07G197300, Misin07G443200, Misin08G240300, Misin09G040100, Misin09G040200, Misin10G027200, Misin10G027300, Misin11G072800, Misin11G100500, Misin11G274300, Misin12G072800, Misin12G097000, Misin12G278100, Misin14G008700, Misin14G033700, Misin14G056800, Misin15G078900, Misin16G091600, Misin16G102600, Misin16G149100, Misin16G149200, Misin16G173600,
Misin16G201300, Misin16G248200, Misin17G094500, Misin17G113000, Misin17G157000, Misin17G157100, Misin17G172500, Misin17G200500, Misin17G258200, MisinT029300, MisinT167700, MisinT276700, MisinT430000

MapMan bin: RNA biosynthesis > transcriptional regulation > transcription factor (OFP)
Identifier: 15.5.35
Parent bin: RNA biosynthesis > transcriptional regulation
